A KEGG organism pathway
Organism: Piliocolobus tephrosceles (Ugandan red Colobus) (Eukaryotes > Animals > Mammals > Primates)
The steps and any description are KEGG's general ones. This genome's genes are matched to them by orthology.

Interactions and regulation (reference wiring, genes placed by orthology):
- Key: -> activation, -| inhibition, => induced expression, =| repressed expression, --- binding, -+- dissociation, ..> indirect effect, -/- lost interaction, ... state change.
- CRB2/CRB1 --- CRB2/CRB1
- CDH1 --- CDH1
- PARD3 --- PARD6B/PARD6A/PARD6G
- PARD6B/PARD6A/PARD6G --- PRKCZ/PRKCI
- PATJ --- PALS1
- PALS1 --- AMOT
- AMOT --- YAP1/WWTR1
- AJUBA/LIMD1 -| SAV1; LATS1/LATS2
- LATS1/LATS2 -| YAP1/WWTR1 (phosphorylation)
- the complex of LLGL1/LLGL2 + SCRIB + DLG2 group (DLG2, DLG3, DLG4, DLG5) -| YAP1/WWTR1 (indirect effect)
- the complex of WWC1 + NF2 + FRMD1/FRMD6 -> STK3/111520894 [STK3] (indirect effect)
- STK3/111520894 [STK3] -> LATS1/LATS2; MOB1A/MOB1B (phosphorylation)
- BTRC/FBXW11 -| YAP1/WWTR1
- CSNK1D/CSNK1E -| YAP1/WWTR1
- the complex of YAP1/WWTR1 + TP73 => 111520160 [BBC3]
- the complex of YAP1/WWTR1 + TEAD4/TEAD3/TEAD1 => CCN2; GLI2
- TGFB1/TGFB2/TGFB3 -> TGFBR1/TGFBR2
- TGFBR1/TGFBR2 -> SMAD2/SMAD3 (phosphorylation)
- SMAD2/SMAD3 -> BMPR1A/BMPR1B/BMPR2; SMAD1 (phosphorylation)
- SMAD2/SMAD3 --- SMAD4
- BMPR1A/BMPR1B/BMPR2 -> SMAD1 (phosphorylation)
- SMAD1 --- SMAD4
- the complex of SMAD7 + YAP1 -| TGFBR1/TGFBR2; SMAD2/SMAD3
- RASSF6 -| STK3/111520894 [STK3]
- RASSF1 -> STK3/111520894 [STK3]
- PPP2CA group (PPP2CA, PPP2CB, PPP2R1A, PPP2R1B, PPP2R2C, PPP2R2A, PPP2R2B, 111522076 [PPP2R2], 113219537 [PPP2R2], 113219540 [PPP2R2], 113223584 [PPP2R2]) -| STK3/111520894 [STK3] (dephosphorylation)
- PPP2CA group -> YAP1/WWTR1 (dephosphorylation)
- the complex of PPP1CA/PPP1CC/PPP1CB + TP53BP2 -> YAP1/WWTR1 (dephosphorylation)
- YAP1/WWTR1 => AREG; BIRC5; AFP; ITGB2; FGF1
- the complex of SMAD4 + YAP1/WWTR1 + SMAD2/SMAD3 => SMAD7; SERPINE1; CCN2
- BMP2 group (BMP2, BMP4, BMP5, BMP6, BMP7, BMP8B, GDF5, GDF6, GDF7, AMH) -> BMPR1A/BMPR1B/BMPR2
- WNT1 group (WNT1, WNT2, WNT2B, WNT3, WNT3A, WNT4, WNT5B, WNT5A, WNT6, WNT7A, WNT7B, WNT8A, WNT8B, WNT9B, WNT9A, WNT10B, WNT10A, WNT11, 111550237 [WNT16], 113224821 [WNT16]) -> FZD7 group (FZD7, FZD1, FZD2, FZD3, FZD4, FZD8, FZD5, FZD6, FZD10, FZD9)
- FZD7 group -> DVL2/DVL3/DVL1
- the complex of CSNK1D/CSNK1E + DVL2/DVL3/DVL1 -| GSK3B
- GSK3B -| the complex of CTNNB1 + APC/111534247 [APC] + AXIN1/AXIN2 (phosphorylation)
- the complex of WWTR1 + YWHAZ group (YWHAZ, YWHAQ, YWHAB, YWHAE, YWHAH, YWHAG, 113219724 [YWHAG_H]) -| CSNK1D/CSNK1E
- CTNNB1 -> TCF7 group (TCF7, TCF7L1, TCF7L2, LEF1)
- the complex of SMAD1 + SMAD4 + YAP1 => ID1; ID2
- the complex of TCF7 group + TEAD4/TEAD3/TEAD1 + YAP1 => AXIN1/AXIN2; NKD2/NKD1; MYC; CCND1/CCND2/CCND3; SOX2; SNAI2; BIRC3/BIRC2/BIRC5
- ACTB group (ACTB, ACTG1, 111526135 [ACTB_G1], 111533492 [ACTB_G1], 111546247 [ACTB_G1], 111552124 [ACTB_G1], 113225257 [ACTB_G1]) -> STK3/111520894 [STK3] (indirect effect)
- CTNNA1/CTNNA3/CTNNA2 -> YWHAZ group
- YWHAZ group --- YAP1/WWTR1

Genes:
- WNT2 (111553419): protein Wnt-2 [K00182]
- WNT2B (111556053): protein Wnt-2b isoform X1 [K00182]
- WNT3 (111528374): proto-oncogene Wnt-3 [K00312]
- WNT3A (111536986): protein Wnt-3a [K00312]
- WNT4 (111547777): protein Wnt-4 [K00408]
- WNT5B (111520300): protein Wnt-5b [K00444]
- WNT5A (111524378): protein Wnt-5a [K00444]
- WNT6 (111546073): protein Wnt-6 [K00445]
- WNT7A (111529314): protein Wnt-7a [K00572]
- WNT7B (111549155): protein Wnt-7b isoform X1 [K00572]
- WNT8A (111527470): protein Wnt-8a isoform X1 [K00714]
- WNT8B (111538807): protein Wnt-8b [K00714]
- WNT9B (111528375): protein Wnt-9b isoform X1 [K01064]
- WNT9A (111537061): protein Wnt-9a [K01064]
- WNT10B (111542044): protein Wnt-10b [K01357]
- WNT10A (111546079): protein Wnt-10a [K01357]
- WNT11 (111540697): protein Wnt-11 [K01384]
- 111550237: wingless-type MMTV integration site family, member 16 [K01558]
- 113224821: wingless-type MMTV integration site family, member 16 [K01558]
- 111534247: adenomatous polyposis coli protein 2 [K02085]
- APC (111542693): adenomatous polyposis coli protein isoform X1 [K02085]
- CTNNB1 (111555526): catenin beta-1 [K02105]
- AXIN1 (111524116): axin-1 [K02157]
- FZD2 (111525827): frizzled-2 [K02235]
- FZD3 (111545779): frizzled-3 [K02329]
- DVL2 (111521282): segment polarity protein dishevelled homolog DVL-2 [K02353]
- DVL3 (111523166): segment polarity protein dishevelled homolog DVL-3 [K02353]
- DVL1 (111526841): segment polarity protein dishevelled homolog DVL-1 isoform X1 [K02353]
- FZD4 (111540757): frizzled-4 [K02354]
- FZD8 (111546690): frizzled-8 [K02375]
- FZD5 (111547737): frizzled-5 [K02375]
- FZD6 (111551484): frizzled-6 [K02376]
- FZD7 (111545811): frizzled-7 [K02432]
- FZD1 (111552479): frizzled-1 [K02432]
- TCF7 (111529175): transcription factor 7 isoform X1 [K02620]
- FZD10 (111522969): frizzled-10 [K02842]
- FZD9 (111547022): frizzled-9 [K02842]
- GSK3B (111543871): glycogen synthase kinase-3 beta isoform X1 [K03083; EC 2.7.11.26]
- WNT1 (111542045): proto-oncogene Wnt-1 [K03209]
- NKD2 (111528335): naked cuticle [K03213]
- NKD1 (111541242): naked cuticle [K03213]
- BTRC (111538928): F-box/WD repeat-containing protein 1A isoform X1 [K03362]
- FBXW11 (111547216): F-box/WD repeat-containing protein 11 isoform X1 [K03362]
- PPP2R1A (111530328): serine/threonine-protein phosphatase 2A 65 kDa regulatory subunit A alpha isoform [K03456]
- PPP2R1B (111540119): serine/threonine-protein phosphatase 2A 65 kDa regulatory subunit A beta isoform isoform X1 [K03456]
- SERPINE1 (111527919): plasminogen activator inhibitor 1 [K03982]
- PARD3 (111546665): partitioning defective 3 homolog isoform X1 [K04237]
- 111522076: serine/threonine-protein phosphatase 2A 55 kDa regulatory subunit B delta isoform isoform X1 [K04354]
- PPP2R2C (111539127): protein phosphatase 2, regulatory subunit B, gamma isoform X1 [K04354]
- PPP2R2A (111545723): serine/threonine-protein phosphatase 2A 55 kDa regulatory subunit B alpha isoform isoform X1 [K04354]
- PPP2R2B (111552590): serine/threonine-protein phosphatase 2A 55 kDa regulatory subunit B beta isoform isoform X1 [K04354]
- 113219537: serine/threonine-protein phosphatase 2A 55 kDa regulatory subunit B delta isoform-like isoform X1 [K04354]
- 113219540: serine/threonine-protein phosphatase 2A 55 kDa regulatory subunit B delta isoform-like isoform X1 [K04354]
- 113223584: serine/threonine-protein phosphatase 2A 55 kDa regulatory subunit B delta isoform-like isoform X1 [K04354]
- MYC (111550563): myc proto-oncogene protein [K04377]
- PPP2CA (111529155): serine/threonine-protein phosphatase 2A catalytic subunit alpha isoform [K04382; EC 3.1.3.16]
- PPP2CB (111544152): serine/threonine-protein phosphatase 2A catalytic subunit beta isoform [K04382; EC 3.1.3.16]
- AXIN2 (111542510): axin-2 isoform X1 [K04385]
- TGFBR2 (111526524): TGF-beta receptor type-2 isoform X1 [K04388; EC 2.7.11.30]
- 111520894: serine/threonine-protein kinase 3 [K04412]
- STK3 (113224962): serine/threonine-protein kinase 3 [K04412]
- TCF7L1 (111551134): transcription factor 7-like 1 [K04490]
- TCF7L2 (111538904): transcription factor 7-like 2 isoform X1 [K04491]
- LEF1 (111547880): lymphoid enhancer-binding factor 1 isoform X1 [K04492]
- SMAD2 (111539679): mothers against decapentaplegic homolog 2 isoform X1 [K04500]
- SMAD4 (111539654): mothers against decapentaplegic homolog 4 [K04501]
- CCND1 (111522272): G1/S-specific cyclin-D1 [K04503]
- BMP4 (111555060): bone morphogenetic protein 4 [K04662]
- BMP5 (111549764): bone morphogenetic protein 5 [K04663]
- GDF5 (111548210): growth differentiation factor 5 [K04664]
- AMH (111520731): anti-mullerian hormone [K04665]
- BMPR2 (111547374): bone morphogenetic protein receptor type-2 isoform X1 [K04671; EC 2.7.11.30]
- BMPR1A (111551985): bone morphogenetic protein receptor type-1A [K04673; EC 2.7.11.30]
- TGFBR1 (111536462): TGF-beta receptor type-1 isoform X1 [K04674; EC 2.7.11.30]
- SMAD1 (111552677): mothers against decapentaplegic homolog 1 [K04676]
- ID1 (111548122): DNA-binding protein inhibitor ID-1 [K04680]
- CDH1 (111541390): cadherin-1 isoform X1 [K05689]
- CTNNA1 (111528554): catenin alpha-1 isoform X1 [K05691]
- CTNNA3 (111537944): catenin alpha-3 isoform X1 [K05691]
- CTNNA2 (111551139): catenin alpha-2 isoform X1 [K05691]
- 111526135: actin, cytoplasmic 2-like [K05692]
- ACTB (111530610): actin, cytoplasmic 1 [K05692]
- 111533492: actin, cytoplasmic 1 [K05692]
- ACTG1 (111542306): actin, cytoplasmic 2 [K05692]
- 111546247: actin, cytoplasmic 1-like [K05692]
- 111552124: actin, cytoplasmic 2 [K05692]
- 113225257: actin, cytoplasmic 2 [K05692]
- SNAI2 (111525275): zinc finger protein SNAI2 [K05706]
- PRKCI (111543518): protein kinase C iota type [K06069; EC 2.7.11.13]
- PALS1 (111554898): MAGUK p55 subfamily member 5 [K06091]
- PATJ (111523062): InaD-like protein [K06092]
- PARD6B (111521039): partitioning defective 6 homolog beta [K06093]
- PARD6A (111541357): partitioning defective 6 homolog alpha isoform X1 [K06093]
- PARD6G (111551023): LOW QUALITY PROTEIN: partitioning defective 6 homolog gamma [K06093]
- LLGL1 (111526179): lethal(2) giant larvae protein [K06094]
- LLGL2 (111542421): lethal(2) giant larvae protein [K06094]
- PPP1CA (111522255): serine/threonine-protein phosphatase PP1-alpha catalytic subunit [K06269; EC 3.1.3.16]
- PPP1CC (111536803): serine/threonine-protein phosphatase PP1-gamma catalytic subunit [K06269; EC 3.1.3.16]
- PPP1CB (111546019): serine/threonine-protein phosphatase PP1-beta catalytic subunit [K06269; EC 3.1.3.16]
- ITGB2 (111526930): integrin beta-2 [K06464]
- YWHAE (111530644): 14-3-3 protein epsilon isoform X1 [K06630]
- MOB1A (111523392): MOB kinase activator 1 [K06685]
- MOB1B (111524923): MOB kinase activator 1 [K06685]
- CCN2 (111554895): connective tissue growth factor (insulin-like growth factor-binding protein 8) [K06827]
- BIRC5 (111542352): baculoviral IAP repeat-containing protein 5 [K08731]
- LATS1 (111523658): serine\/threonine-protein kinase LATS1 isoform X1 [K08791; EC 2.7.11.1]
- LATS2 (111525289): serine\/threonine-protein kinase LATS2 isoform X1 [K08791; EC 2.7.11.1]
- CSNK1D (111527678): casein kinase I isoform X1 [K08959; EC 2.7.11.1]
- CSNK1E (111549018): casein kinase I isoform X1 [K08960; EC 2.7.11.1]
- TEAD4 (111520304): transcriptional enhancer factor TEF-3 isoform X1 [K09448]
- TEAD3 (111542961): transcriptional enhancer factor TEF-5 isoform X1 [K09448]
- TEAD1 (111555064): transcriptional enhancer factor TEF-1 isoform X1 [K09448]
- AREG (111524578): amphiregulin [K09782]
- RASSF1 (111555395): Ras association domain-containing protein 1 [K09850]
- RASSF6 (111531292): Ras association domain-containing protein 6 [K09854]
- 111520160: Bcl-2-binding component 3 [K10132]
- TP73 (111544596): tumor protein p73 isoform X1 [K10148]
- CCND2 (111535839): G1/S-specific cyclin-D2 [K10151]
- CCND3 (111543039): G1/S-specific cyclin-D3 isoform X1 [K10152]
- DLG4 (111535237): discs large protein 4 [K11828]
- DLG2 (111540774): discs large protein 2 [K12075]
- TGFB1 (111554142): transforming growth factor beta-1 proprotein isoform X2 [K13375]
- TGFB2 (111537117): transforming growth factor beta-2 proprotein isoform X1 [K13376]
- TGFB3 (111555026): transforming growth factor beta-3 proprotein [K13377]
- BMPR1B (111527133): bone morphogenetic protein receptor type-1B [K13578; EC 2.7.11.30]
- BIRC3 (111540065): baculoviral IAP repeat-containing protein 3 isoform X1 [K16060]
- BIRC2 (111540066): baculoviral IAP repeat-containing protein 2/3 [K16060]
- AFP (111531297): alpha-fetoprotein [K16144]
- SCRIB (111523601): protein scribble homolog isoform X7 [K16175]
- YWHAZ (111520900): 14-3-3 protein zeta/delta [K16197]
- YWHAQ (111531828): 14-3-3 protein theta [K16197]
- YWHAB (111553214): 14-3-3 protein beta/alpha [K16197]
- YWHAH (111521815): 14-3-3 protein eta [K16198]
- YWHAG (111547068): 14-3-3 protein gamma [K16198]
- 113219724: 14-3-3 protein eta [K16198]
- BMP6 (111548612): bone morphogenetic protein 6 [K16620]
- BMP7 (111555680): bone morphogenetic protein 7 [K16621]
- BMP8B (111548656): bone morphogenetic protein 8 [K16622]
- CRB2 (111545947): protein crumbs [K16681]
- CRB1 (111550972): protein crumbs [K16681]
- AJUBA (111554782): LIM domain-containing protein ajuba isoform X1 [K16682]
- LIMD1 (111555354): LIM domain-containing protein 1 isoform X1 [K16682]
- NF2 (111525331): merlin [K16684]
- WWC1 (111547200): protein KIBRA [K16685]
- SAV1 (111549433): scaffold protein salvador [K16686]
- YAP1 (111540064): transcriptional coactivator YAP1 [K16687]
- SOX2 (111523220): transcription factor SOX-2 [K16796]
- GLI2 (111521658): zinc finger protein GLI2 isoform X1 [K16798]
- AMOT (111536697): angiomotin [K16819]
- WWTR1 (111544737): WW domain-containing transcription regulator protein 1 [K16820]
- FRMD1 (111550292): FERM domain-containing protein 1 [K16821]
- FRMD6 (111549474): FERM domain-containing protein 6 [K16822]
- TP53BP2 (111537093): apoptosis-stimulating of p53 protein 2 [K16823]
- ID2 (111531652): DNA-binding protein inhibitor ID-2 isoform X1 [K17693]
- FGF1 (111523283): fibroblast growth factor 1 isoform X1 [K18496]
- PRKCZ (111544572): protein kinase C zeta type isoform X1 [K18952; EC 2.7.11.13]
- SMAD7 (111539671): mothers against decapentaplegic homolog 7 [K19631]
- GDF6 (111520919): growth differentiation factor 6 [K20012]
- GDF7 (111554423): growth differentiation factor 7 [K20013]
- DLG3 (111536108): discs large protein 3 [K21098]
- BMP2 (111546455): bone morphogenetic protein 2 [K21283]
- SMAD3 (111548349): mothers against decapentaplegic homolog 3 isoform X1 [K23605]
- DLG5 (111537808): discs large protein 5 [K24050]

The pathway described above: Hippo signaling pathway - Piliocolobus tephrosceles (Ugandan red Colobus)
KEGG pathway pteh04390
Class: Environmental Information Processing > Signal transduction
